86105.3 (emmamglass/ProbioticsAndWomensHealth): Thiamine metabolism
Organism: Candidatus Jidaibacter acanthamoebae
7 reactions and 6 genes.
The model file names no subsystems; reactions are grouped by the subsystem or pathway that their identifiers have in BiGG, VMH, KEGG or MetaCyc, so a group may be only a fragment of its pathway.
Identifiers like lfa:LFA_0868 are KEGG genes, often of other species, which seem to stand in for this genome's matching genes.

1. Hydroxymethylpyrimidine Kinase (Phosphorylating), EC 2.7.1.49
   Toxopyrimidine + ATP <=> ADP + H+ + 4-Amino-5-phosphomethyl-2-methylpyrimidine  (cytosol)
   Genes: lfa:LFA_0868

2. Hydroxymethylpyrimidine Phosphokinase, EC 2.7.4.7
   4-Amino-5-phosphomethyl-2-methylpyrimidine + ATP <=> 4-Amino-2-methyl-5-diphosphomethylpyrimidine + ADP  (cytosol)
   Genes: lfa:LFA_0868

3. Tmp-Ppase, EC 2.5.1.3
   4-Methyl-5--2-phosphoethyl-thiazole + H+ + 4-Amino-2-methyl-5-diphosphomethylpyrimidine <=> PPi + Thiamine phosphate  (cytosol)
   Genes: lwa:SAMEA4504053_0114

4. Rxnqt-4191.D, EC 3.1.3.-, 3.1.3.100, 3.1.3.2
   Thiamine phosphate + H2O => Thiamin + Phosphate + H+  (cytosol)
   Genes: llm:llmg_1854 or psuu:Psuf_007680

5. Thiamine Pyrophosphokinase, EC 2.7.6.2
   ATP + Thiamin <=> AMP + TPP + H+  (cytosol)
   Genes: eaa:I862_03485

6. Thiamin Diphosphate Phosphohydrolase, EC 3.6.1.15
   H2O + TPP <=> Phosphate + H+ + Thiamine phosphate  (cytosol)
   Genes: psuu:Psuf_007680

7. 1-Deoxy-D-Xylulose-5-Phosphate Synthase, EC 2.2.1.7
   Pyruvate + H+ + Glyceraldehyde3-phosphate => CO2 + 1-deoxy-D-xylulose5-phosphate  (cytosol)
   Genes: eaa:I862_00925